Gut microbiome atlas model msp_1072: Vitamin B6 metabolism
Organism: unclassified Christensenellaceae-Catabacteriaceae (metagenomic species pangenome msp_1072)
5 reactions.
The model file names no subsystems; reactions are grouped by the subsystem or pathway that their identifiers have in BiGG, VMH, KEGG or MetaCyc, so a group may be only a fragment of its pathway.

1. ATP:pyridoxal 5'-phosphotransferase, EC 2.7.1.35
   ATP + Pyridoxal -> ADP + Pyridoxal phosphate  (cytosol)

2. ATP:pyridoxal 5'-phosphotransferase, EC 2.7.1.35
   ATP + Pyridoxol -> ADP + Pyridoxine phosphate  (cytosol)

3. ATP:pyridoxal 5'-phosphotransferase, EC 2.7.1.35
   ATP + PM -> ADP + Pyridoxamine phosphate  (cytosol)

4. O-Phospho-4-hydroxy-L-threonine:2-oxoglutarate aminotransferase, EC 2.6.1.52
   2-Oxoglutarate + 4-(Phosphonooxy)-threonine <-> L-Glutamate + 2-Oxo-3-hydroxy-4-phosphobutanoate  (cytosol)

5. O-Phospho-4-hydroxy-L-threonine phospho-lyase (adding water), EC 4.2.3.1
   H2O + 4-(Phosphonooxy)-threonine -> Phosphate + H+ + 4-Hydroxy-L-threonine  (cytosol)